L-arabinan degradation in Armillaria gallica

Class: Glycan metabolism. Proteins placed by automatic annotation (unreviewed entries).

Other members. Genes: ARMGADRAFT_999374 (A0A2H3D2I8), ARMGADRAFT_1053725 (A0A2H3DGV1), ARMGADRAFT_1009807 (A0A2H3DUY7), ARMGADRAFT_955963 (A0A2H3E273), ARMGADRAFT_987904 (A0A2H3E2F7), ARMGADRAFT_921141 (A0A2H3E4X4), ARMGADRAFT_920250 (A0A2H3E5N3)
